Dimethylallyl diphosphate biosynthesis in Paraburkholderia acidisoli

Class: Isoprenoid biosynthesis. Proteins placed by automatic annotation (unreviewed entries).

Sub-pathway: dimethylallyl diphosphate from (2E)-4-hydroxy-3-methylbutenyl diphosphate
Step 1 of 1: 4-hydroxy-3-methylbut-2-enyl diphosphate reductase (EC 1.17.7.4). Genes: ispH (FAZ98_10585, A0A7Z2JG41), ispH (FAZ98_19040, A0A7Z2JHY7)
  isopentenyl diphosphate + 2 oxidized [2Fe-2S]-[ferredoxin] + H2O = (2E)-4-hydroxy-3-methylbut-2-enyl diphosphate + 2 reduced [2Fe-2S]-[ferredoxin] + 2 H(+) [RHEA:24488]
  dimethylallyl diphosphate + 2 oxidized [2Fe-2S]-[ferredoxin] + H2O = (2E)-4-hydroxy-3-methylbut-2-enyl diphosphate + 2 reduced [2Fe-2S]-[ferredoxin] + 2 H(+) [RHEA:24825]
